A KEGG organism pathway
Organism: Pseudomonas hormoni (Prokaryotes > Bacteria > other Gammaproteobacteria > Pseudomonas)
Genes are placed on KEGG's reference pathway by orthology. The organism may not use every step.
Only part of this genome's gene assignments is listed here.

Reaction sequence 1:
(1) Pyruvate + Thiamin diphosphate => 2-(alpha-Hydroxyethyl)thiamine diphosphate. Pyruvate + Thiamin diphosphate <=> 2-(alpha-Hydroxyethyl)thiamine diphosphate + CO2 (R00014, EC 1.2.4.1). Catalysed by pyruvate dehydrogenase E1 component: mdeB (KJF94_09120), aceE (KJF94_28940).
(2) 2-(alpha-Hydroxyethyl)thiamine diphosphate + Enzyme N6-(lipoyl)lysine <=> [Dihydrolipoyllysine-residue acetyltransferase] S-acetyldihydrolipoyllysine + Thiamin diphosphate (R03270, EC 1.2.4.1). Catalysed by pyruvate dehydrogenase E1 component: mdeB, aceE.
(3) [Dihydrolipoyllysine-residue acetyltransferase] S-acetyldihydrolipoyllysine <=> Acetyl-CoA + Enzyme N6-(dihydrolipoyl)lysine. Acetyl-CoA + Enzyme N6-(dihydrolipoyl)lysine <=> CoA + [Dihydrolipoyllysine-residue acetyltransferase] S-acetyldihydrolipoyllysine (R02569, EC 2.3.1.12). Catalysed by pyruvate dehydrogenase E2 component (dihydrolipoyllysine-residue acetyltransferase): aceF (KJF94_28935).
Alternative to steps 1-3: Pyruvate => Acetyl-CoA. Pyruvate + CoA + NAD+ <=> Acetyl-CoA + CO2 + NADH + H+ (R00209, EC 1.2.1.104). Catalysed by pyruvate dehydrogenase E1 component: mdeB, aceE; dihydrolipoyl dehydrogenase: lpdA (KJF94_05080), lpdA (KJF94_12860), lpdA (KJF94_26420); pyruvate dehydrogenase E2 component (dihydrolipoyllysine-residue acetyltransferase): aceF.
(4) Enzyme N6-(dihydrolipoyl)lysine <=> Enzyme N6-(lipoyl)lysine. Enzyme N6-(dihydrolipoyl)lysine + NAD+ <=> Enzyme N6-(lipoyl)lysine + NADH + H+ (R07618, EC 1.8.1.4). Catalysed by dihydrolipoyl dehydrogenase: lpdA.

Further reactions:
Phosphoenolpyruvate => Oxaloacetate. Orthophosphate + Oxaloacetate <=> H2O + Phosphoenolpyruvate + CO2 (R00345, EC 4.1.1.31). Catalysed by phosphoenolpyruvate carboxylase: ppc (KJF94_02395).
Acetyl-CoA <=> Acetyl phosphate. Acetyl-CoA + Orthophosphate <=> CoA + Acetyl phosphate (R00230, EC 2.3.1.8). Catalysed by phosphate acetyltransferase: pta (KJF94_01210).
Pyruvate <=> Phosphoenolpyruvate. ATP + Pyruvate + H2O <=> AMP + Phosphoenolpyruvate + Orthophosphate (R00199, EC 2.7.9.2). Catalysed by pyruvate, water dikinase: ppsA (KJF94_05745).
Phosphoenolpyruvate => Pyruvate. ATP + Pyruvate <=> ADP + Phosphoenolpyruvate (R00200, EC 2.7.1.40). Catalysed by pyruvate kinase: pyk (KJF94_04965), pyk (KJF94_20440).
Acetate <=> Acetyl-CoA. ATP + Acetate + CoA <=> ADP + Acetyl-CoA + Orthophosphate (R00229, EC 6.2.1.13). Catalysed by acetate---CoA ligase (ADP-forming): KJF94_09150.
Acetate <=> Acetyl adenylate. ATP + Acetate <=> Diphosphate + Acetyl adenylate (R00316, EC 6.2.1.1). Catalysed by acetyl-CoA synthetase: KJF94_11790, acs (KJF94_19540), acs (KJF94_22095).
Acetyl adenylate <=> Acetyl-CoA. Acetyl adenylate + CoA <=> AMP + Acetyl-CoA (R00236, EC 6.2.1.1). Catalysed by acetyl-CoA synthetase: KJF94_11790, acs.
Acetyl-CoA => Acetoacetyl-CoA. 2 Acetyl-CoA <=> CoA + Acetoacetyl-CoA (R00238, EC 2.3.1.9). Catalysed by acetyl-CoA C-acetyltransferase: KJF94_05545, KJF94_07950, KJF94_08240, KJF94_11045, KJF94_11780, KJF94_29875.
Acetyl-CoA => (S)-Malate. (S)-Malate + CoA <=> Acetyl-CoA + H2O + Glyoxylate (R00472, EC 2.3.3.9). Catalysed by malate synthase: KJF94_24100.
Pyruvate => Oxaloacetate. ATP + Pyruvate + HCO3- <=> ADP + Orthophosphate + Oxaloacetate (R00344, EC 6.4.1.1). Catalysed by pyruvate carboxylase subunit A: KJF94_26255; pyruvate carboxylase subunit B: oadA (KJF94_26250).
Oxaloacetate => Pyruvate. Oxaloacetate <=> Pyruvate + CO2 (R00217, EC 4.1.1.112). Catalysed by oxaloacetate decarboxylase: KJF94_07860.
Acetate <=> Acetyl-CoA. Succinyl-CoA + Acetate <=> Acetyl-CoA + Succinate (R10343, EC 2.8.3.18). Catalysed by succinyl-CoA:acetate CoA-transferase: KJF94_27095.
Acetyl-CoA => Malonyl-CoA. ATP + Acetyl-CoA + HCO3- <=> ADP + Orthophosphate + Malonyl-CoA (R00742, EC 6.4.1.2). Catalysed by acetyl-CoA carboxylase, biotin carboxylase subunit: accC (KJF94_29740); acetyl-CoA carboxylase carboxyl transferase subunit beta: accD (KJF94_06695).
Acetyl-CoA => alpha-Isopropylmalate. alpha-Isopropylmalate + CoA <=> Acetyl-CoA + 3-Methyl-2-oxobutanoic acid + H2O (R01213, EC 2.3.3.13). Catalysed by 2-isopropylmalate synthase: leuA (KJF94_02010).
Oxaloacetate <=> Phosphoenolpyruvate. ATP + Oxaloacetate <=> ADP + Phosphoenolpyruvate + CO2 (R00341, EC 4.1.1.49). Catalysed by phosphoenolpyruvate carboxykinase (ATP): KJF94_27740.
Phosphoenolpyruvate => Pyruvate. Nucleoside triphosphate + Pyruvate <=> NDP + Phosphoenolpyruvate (R02320, EC 2.7.1.40). Catalysed by pyruvate kinase: pyk.
(S)-Malate <=> Fumarate. (S)-Malate <=> Fumarate + H2O (R01082, EC 4.2.1.2). Catalysed by fumarate hydratase, class I: KJF94_20460; fumarate hydratase, class II: KJF94_01065, KJF94_17985.
(S)-Malate <=> Oxaloacetate. (S)-Malate + FAD <=> Oxaloacetate + FADH2 (R01257, EC 1.1.5.4). Catalysed by malate dehydrogenase (quinone): mqo (KJF94_08935), mqo (KJF94_13265), mqo (KJF94_21595).
(S)-Lactate => Pyruvate. (S)-Lactate + 2 Ferricytochrome c <=> Pyruvate + 2 Ferrocytochrome c + 2 H+ (R00196, EC 1.1.2.3). Catalysed by L-lactate dehydrogenase (cytochrome): lldD (KJF94_13005).
Ethanol <=> Acetaldehyde. Ethanol + NADP+ <=> Acetaldehyde + NADPH + H+ (R00746, EC 1.1.1.2). Catalysed by alcohol/geraniol dehydrogenase (NADP+): KJF94_13165; alcohol dehydrogenase (NADP+): KJF94_18115.
Acetaldehyde <=> Acetate. Acetaldehyde + NAD+ + H2O <=> Acetate + NADH + H+ (R00710, EC 1.2.1.3). Catalysed by aldehyde dehydrogenase (NAD+): KJF94_14750.
Acetaldehyde <=> Acetate. Acetaldehyde + NADP+ + H2O <=> Acetate + NADPH + H+ (R00711, EC 1.2.1.-). Catalysed by aldehyde dehydrogenase: KJF94_12755, KJF94_23085.
Ethanol <=> Acetaldehyde. Ethanol + NAD+ <=> Acetaldehyde + NADH + H+ (R00754, EC 1.1.1.1). Catalysed by S-(hydroxymethyl)glutathione dehydrogenase / alcohol dehydrogenase: KJF94_02680; alcohol dehydrogenase: yiaY (KJF94_03500).
(R)-S-Lactoylglutathione => (R)-Lactate. (R)-S-Lactoylglutathione + H2O <=> Glutathione + (R)-Lactate (R01736, EC 3.1.2.6). Catalysed by hydroxyacylglutathione hydrolase: KJF94_21500.
Methylglyoxal => Pyruvate. Methylglyoxal + NAD+ + H2O <=> Pyruvate + NADH + H+ (R00203, EC 1.2.1.22). Catalysed by lactaldehyde dehydrogenase / glycolaldehyde dehydrogenase: aldA (KJF94_06775), aldA (KJF94_14485).
(S)-Lactaldehyde => (S)-Lactate. (S)-Lactaldehyde + NAD+ + H2O <=> (S)-Lactate + NADH + H+ (R01446, EC 1.2.1.22). Catalysed by lactaldehyde dehydrogenase / glycolaldehyde dehydrogenase: aldA.
(R)-S-Lactoylglutathione <=> Methylglyoxal. (R)-S-Lactoylglutathione <=> Glutathione + Methylglyoxal (R02530, EC 4.4.1.5). Catalysed by lactoylglutathione lyase: gloA (KJF94_10210).
Ethanol <=> Acetaldehyde. Ethanol + 2 Ferricytochrome c <=> 2 Ferrocytochrome c + Acetaldehyde + 2 H+ (R05198, EC 1.1.2.8). Catalysed by alcohol dehydrogenase (cytochrome c): KJF94_12760.

Other genes on the map:
KJF94_01450: D-glycerate dehydrogenase [K00090; EC 1.1.1.79, 1.1.1.81, 1.1.1.215]

Name of this pathway: Pyruvate metabolism - Pseudomonas hormoni
KEGG pathway phom00620
Class: Metabolism > Carbohydrate metabolism

Modules complete in this genome:
Pyruvate oxidation, pyruvate => acetyl-CoA (M00307)
